# Inositol phosphate metabolism - Candidatus Kuenenia stuttgartensis
KEGG pathway kst00562
Organism: Candidatus Kuenenia stuttgartensis (Prokaryotes > Bacteria > Planctomycetota > Kuenenia)
The steps and any description are KEGG's general ones. This genome's genes are matched to them by orthology.
Only part of this genome's gene assignments is listed here.
Class: Metabolism > Carbohydrate metabolism

Reactions:
1D-myo-Inositol 3-phosphate => myo-Inositol. 1D-myo-Inositol 3-phosphate + H2O <=> myo-Inositol + Orthophosphate (R01187, EC 3.1.3.25). Catalysed by myo-inositol-1(or 4)-monophosphatase: suhB (KSMBR1_2779), suhB (KSMBR1_2780).
Inositol 1-phosphate => myo-Inositol. Inositol 1-phosphate + H2O <=> myo-Inositol + Orthophosphate (R01185, EC 3.1.3.25). Catalysed by myo-inositol-1(or 4)-monophosphatase: suhB.
Glycerone phosphate => D-Glyceraldehyde 3-phosphate. D-Glyceraldehyde 3-phosphate <=> Glycerone phosphate (R01015, EC 5.3.1.1). Catalysed by triosephosphate isomerase (TIM): tpiA (KSMBR1_0356).
myo-Inositol 4-phosphate => myo-Inositol. myo-Inositol 4-phosphate + H2O <=> myo-Inositol + Orthophosphate (R01186, EC 3.1.3.25). Catalysed by myo-inositol-1(or 4)-monophosphatase: suhB.
